Organism: Rattus norvegicus (translated from human by orthology)
Modification: phosphorylation
Evidence: text mining, prediction, high-throughput screens or automatic expansion of pathway diagrams; not curated as such by hand; the effect may be indirect

Proteins and sites reported downstream:
Adam17: Thr735 [REACH; PMID 25499189]; Ser794 [REACH; PMID 25499189]
Akt1: Thr308 [REACH; PMID 15026145]; Ser473 [REACH; PMID 15026145]
Bad: Ser113 [Sparser; PMID 23332762]; Ser137 [REACH, RLIMS-P, Sparser; PMID 10383455, 23332762]; Ser156 [Sparser; PMID 23332762]
Cav1: Tyr14 [REACH; PMID 25748795]
Ctnnb1: Ser37 [REACH; PMID 26910375]; Ser552 [Sparser; PMID 28345588]
Egfr: Thr694 [REACH; PMID 23822636, 26158630]; Tyr1091 [REACH; PMID 29279286]; Tyr1196 [REACH, Sparser; PMID 23220022]
Erbb2: Tyr879 [REACH; PMID 19760502]
Foxo3: Thr32 [REACH; PMID 19636295]
Glo1: Thr107 [REACH, Sparser; PMID 19199007]
Gria1: Ser863 [REACH; PMID 20202754]
Gsk3b: Ser9 [REACH; PMID 15026145]
Hspb1: Ser86 [REACH; PMID 27451881]
Ikbkb: Ser177 [REACH, Sparser; PMID 24911653]; Ser181 [REACH, Sparser; PMID 24911653]
Insr: Tyr1000 [REACH; PMID 24966659]
Irs1: Ser265 [REACH; PMID 22869320]; Ser302 [REACH, RLIMS-P, Sparser; PMID 11080610, 11160134, 11684411, 12110133, 12409308, 12714600, 18187553, 19121314, 21478880, 21850156, 22012292, 22266116, 22328823, 22823902, 23437347, 23592917, 24966659, 25352752, 25355439, 25620235, 25623542, 25874611, 25888955, 26666849, 27448716, 28353649, 28542588, 29339083, 29425748, 29845385, 34069933]; Ser307 [REACH; PMID 22869320, 25645159]; Ser632 [REACH; PMID 19808894, 30381640]; Ser635 [REACH; PMID 30381640]
Map3k7: Thr187 [REACH, Sparser; PMID 15590691, 19393267]
Map4: Ser668 [REACH; PMID 25746230]; Ser761 [REACH; PMID 25746230]
Mapk1: Thr183 [BEL-Large-Corpus; PMID 10903772]
Mapk3: Thr203 [BEL-Large-Corpus; PMID 10903772]
Mapt: Ser513 [REACH; PMID 29245902]; Ser711 [REACH; PMID 29245902]
Mprip: Ser232 [Sparser; PMID 23612963]
Msn: Thr558 [REACH; PMID 26381822]
Mtor: Ser2448 [REACH; PMID 30546074]
NP+001100820: Ser320 [REACH, Sparser; PMID 28506461, 28842570]
NP+001101811: Ser757 [REACH; PMID 30546074]
Ncf1: Ser346 [Sparser; PMID 16778989, 19649246]
Nfkbia: Ser32 [REACH, Sparser; PMID 20460401, 24083678, 24349153, 24386331, 25215581, 25888769, 29088783, 29748881, 9363938]; Ser36 [REACH, Sparser; PMID 29088783, 9363938]
Nos3: Ser632 [REACH; PMID 28067255]; Ser1176 [REACH, Sparser; PMID 11826414, 28067255]
Nr3c1: Ser246 [REACH, Sparser; PMID 21474440, 27288728, 31974640]
Pak1: Thr211 [REACH; PMID 19298660]; Thr422 [Sparser; PMID 26036343]
Pdpk1: Ser244 [REACH; PMID 28314444]
Pim1: Ser276 [REACH; PMID 20363318]
Pln: Thr17 [Sparser; PMID 17913704]
Prkca: Thr638 [REACH; PMID 24616552]
Prkd1: Ser744 [REACH; PMID 25000413]; Ser748 [REACH; PMID 25000413]
Ptk2b: Tyr402 [REACH; PMID 26663135]
Rela: Thr254 [REACH, Sparser; PMID 26999213, 29441018]; Ser276 [REACH, RLIMS-P, Sparser; PMID 15833743, 18258304, 19596989, 19789307, 20691659, 21334436, 24957606, 26179215, 26339717, 28317833]; Ser311 [RLIMS-P, Sparser; PMID 12881425, 25118327, 26999213]; Ser468 [REACH, Sparser; PMID 19429264, 19734226, 20507904, 26030407, 28317833, 34082140]; Ser528 [REACH, Sparser; PMID 10209157, 10722927, 10924851, 10938077, 24141032, 24166907, 28373828, 30992075]; Ser535 [REACH, Sparser; PMID 12368228, 15192014, 15841081, 17184772, 18191107, 19073147, 19351843, 20195534, 20716363, 21572963, 21593200, 21904602, 22384180, 23029496, 24345501, 25118327, 25239871, 26310932, 26569329, 26999213, 27271011, 27329558, 28089769, 28187781, 28317833, 28423685, 28710382, 29088783, 29207489, 29708974, 30177620, 33478014, 33576459, 34082140]
Rgs7: Ser434 [REACH; PMID 28890722]
Rps3: Ser209 [Sparser; PMID 21399639]
Rps6ka5: Ser329 [REACH, Sparser; PMID 24705157, 33732337]
Rps6kb1: Thr389 [REACH; PMID 18952604]; Thr412 [REACH; PMID 18952604]
Src: Tyr419 [REACH, Sparser; PMID 21474822, 26157351]
Stat1: Tyr701 [REACH, Sparser; PMID 28676732, 31900460]; Ser727 [REACH, Sparser; PMID 14516727, 19393330, 20173389, 31717492]
Stat3: Tyr705 [REACH, Sparser; PMID 23438478, 28264935, 33174001]; Ser727 [REACH, Sparser; PMID 23614738, 24151609, 24548419, 26042668, 27019635, 30739581, 32123862]
Stk11: Ser431 [Sparser; PMID 19274086]
Stmn1: Ser16 [REACH; PMID 33526768]; Ser25 [REACH; PMID 33526768]; Ser38 [REACH; PMID 33526768]; Ser63 [REACH; PMID 33526768]
Tp53: Ser15 [REACH; PMID 21657258, 22294094]; Ser390 [Sparser; PMID 10747897]
Wasl: Ser480 [REACH; PMID 29650963]; Ser481 [REACH; PMID 29650963]

Upstream protein: Tnf
Protein name: Tumor necrosis factor